Organism: Streptomyces albireticuli. Proteins placed by automatic annotation (unreviewed entries).

Sub-pathway: CDP-diacylglycerol from sn-glycerol 3-phosphate
Step 3 of 3: phosphatidate cytidylyltransferase (EC 2.7.7.41). Genes: CK936_04445 (A0A2A2DCA6)
  a 1,2-diacyl-sn-glycero-3-phosphate + CTP + H(+) = a CDP-1,2-diacyl-sn-glycerol + diphosphate [RHEA:16229]

Pathway: CDP-diacylglycerol biosynthesis (phospholipid metabolism) in Streptomyces albireticuli.
